Ligand: rgma
Organism: Xenopus tropicalis

Receptors in cell-cell communication lists:
neo1: listed by ConnectomeDB2025; inferred from the human pair; PMID 15258590
tfr2: listed by ConnectomeDB2025; inferred from the human pair; PMID 22728873